# Fatty acid biosynthesis - Acinetobacter wanghuae
KEGG pathway awg00061
Organism: Acinetobacter wanghuae (Prokaryotes > Bacteria > other Gammaproteobacteria > Acinetobacter)
Projected from a reference pathway through KEGG orthologs, so not all of it need apply to this organism.
Class: Metabolism > Lipid metabolism

Fatty acid biosynthesis, elongation (module M00083, complete in this genome)
(1) Acetyl-[acyl-carrier protein] + Malonyl-[acyl-carrier protein] => Acetoacetyl-[acp]. Acetyl-[acyl-carrier protein] + Malonyl-[acyl-carrier protein] <=> Acetoacetyl-[acp] + CO2 + Acyl-carrier protein (R04355, EC 2.3.1.41). Catalysed by 3-oxoacyl-[acyl-carrier-protein] synthase I: GFH30_03025.
(2) Acetoacetyl-[acp] <=> (3R)-3-Hydroxybutanoyl-[acyl-carrier protein]. (3R)-3-Hydroxybutanoyl-[acyl-carrier protein] + NADP+ <=> Acetoacetyl-[acp] + NADPH + H+ (R04533, EC 1.1.1.100). Catalysed by 3-oxoacyl-[acyl-carrier protein] reductase: fabG (GFH30_03005), GFH30_07520.
(3) (3R)-3-Hydroxybutanoyl-[acyl-carrier protein] <=> But-2-enoyl-[acyl-carrier protein]. (3R)-3-Hydroxybutanoyl-[acyl-carrier protein] <=> But-2-enoyl-[acyl-carrier protein] + H2O (R04428, EC 4.2.1.59). Catalysed by 3-hydroxyacyl-[acyl-carrier-protein] dehydratase: fabZ (GFH30_05780).
(4) But-2-enoyl-[acyl-carrier protein] <=> Butyryl-[acp]. Butyryl-[acp] + NAD+ <=> But-2-enoyl-[acyl-carrier protein] + NADH + H+ (R04429, EC 1.3.1.9). Catalysed by enoyl-[acyl-carrier protein] reductase I: GFH30_02195. Alternatively: Butyryl-[acp] + NADP+ <=> But-2-enoyl-[acyl-carrier protein] + NADPH + H+ (R04430, EC 1.3.1.10). Catalysed by enoyl-[acyl-carrier protein] reductase I: GFH30_02195.
(5) Butyryl-[acp] + Malonyl-[acyl-carrier protein] => 3-Oxohexanoyl-[acp]. Butyryl-[acp] + Malonyl-[acyl-carrier protein] <=> 3-Oxohexanoyl-[acp] + CO2 + Acyl-carrier protein (R04952, EC 2.3.1.41). Catalysed by 3-oxoacyl-[acyl-carrier-protein] synthase I: GFH30_03025.
(6) 3-Oxohexanoyl-[acp] <=> (3R)-3-Hydroxyhexanoyl-[acyl-carrier protein]. (3R)-3-Hydroxyhexanoyl-[acyl-carrier protein] + NADP+ <=> 3-Oxohexanoyl-[acp] + NADPH + H+ (R04953, EC 1.1.1.100). Catalysed by 3-oxoacyl-[acyl-carrier protein] reductase: fabG, GFH30_07520.
(7) (3R)-3-Hydroxyhexanoyl-[acyl-carrier protein] <=> trans-Hex-2-enoyl-[acp]. (3R)-3-Hydroxyhexanoyl-[acyl-carrier protein] <=> trans-Hex-2-enoyl-[acp] + H2O (R04954, EC 4.2.1.59). Catalysed by 3-hydroxyacyl-[acyl-carrier-protein] dehydratase: fabZ.
(8) trans-Hex-2-enoyl-[acp] <=> Hexanoyl-[acp]. Hexanoyl-[acp] + NAD+ <=> trans-Hex-2-enoyl-[acp] + NADH + H+ (R04955, EC 1.3.1.9). Catalysed by enoyl-[acyl-carrier protein] reductase I: GFH30_02195. Alternatively: Hexanoyl-[acp] + NADP+ <=> trans-Hex-2-enoyl-[acp] + NADPH + H+ (R04956, EC 1.3.1.10). Catalysed by enoyl-[acyl-carrier protein] reductase I: GFH30_02195.
(9) Hexanoyl-[acp] + Malonyl-[acyl-carrier protein] => 3-Oxooctanoyl-[acp]. Hexanoyl-[acp] + Malonyl-[acyl-carrier protein] <=> 3-Oxooctanoyl-[acp] + CO2 + Acyl-carrier protein (R04957, EC 2.3.1.41). Catalysed by 3-oxoacyl-[acyl-carrier-protein] synthase I: GFH30_03025.
(10) 3-Oxooctanoyl-[acp] <=> (3R)-3-Hydroxyoctanoyl-[acyl-carrier protein]. (3R)-3-Hydroxyoctanoyl-[acyl-carrier protein] + NADP+ <=> 3-Oxooctanoyl-[acp] + NADPH + H+ (R04536, EC 1.1.1.100). Catalysed by 3-oxoacyl-[acyl-carrier protein] reductase: fabG, GFH30_07520.
(11) (3R)-3-Hydroxyoctanoyl-[acyl-carrier protein] <=> trans-Oct-2-enoyl-[acp]. (3R)-3-Hydroxyoctanoyl-[acyl-carrier protein] <=> trans-Oct-2-enoyl-[acp] + H2O (R04537, EC 4.2.1.59). Catalysed by 3-hydroxyacyl-[acyl-carrier-protein] dehydratase: fabZ.
(12) trans-Oct-2-enoyl-[acp] <=> Octanoyl-[acp]. Octanoyl-[acp] + NAD+ <=> trans-Oct-2-enoyl-[acp] + NADH + H+ (R04958, EC 1.3.1.9). Catalysed by enoyl-[acyl-carrier protein] reductase I: GFH30_02195. Alternatively: Octanoyl-[acp] + NADP+ <=> trans-Oct-2-enoyl-[acp] + NADPH + H+ (R04959, EC 1.3.1.10). Catalysed by enoyl-[acyl-carrier protein] reductase I: GFH30_02195.
(13) Octanoyl-[acp] + Malonyl-[acyl-carrier protein] => 3-Oxodecanoyl-[acp]. Octanoyl-[acp] + Malonyl-[acyl-carrier protein] <=> 3-Oxodecanoyl-[acp] + CO2 + Acyl-carrier protein (R04960, EC 2.3.1.41). Catalysed by 3-oxoacyl-[acyl-carrier-protein] synthase I: GFH30_03025.
(14) 3-Oxodecanoyl-[acp] <=> (3R)-3-Hydroxydecanoyl-[acyl-carrier protein]. (3R)-3-Hydroxydecanoyl-[acyl-carrier protein] + NADP+ <=> 3-Oxodecanoyl-[acp] + NADPH (R04534, EC 1.1.1.100). Catalysed by 3-oxoacyl-[acyl-carrier protein] reductase: fabG, GFH30_07520.
(15) (3R)-3-Hydroxydecanoyl-[acyl-carrier protein] <=> trans-Dec-2-enoyl-[acp]. (3R)-3-Hydroxydecanoyl-[acyl-carrier protein] <=> trans-Dec-2-enoyl-[acp] + H2O (R04535, EC 4.2.1.59). Catalysed by 3-hydroxyacyl-[acyl-carrier-protein] dehydratase: fabZ.
(16) trans-Dec-2-enoyl-[acp] <=> Decanoyl-[acp]. Decanoyl-[acp] + NAD+ <=> trans-Dec-2-enoyl-[acp] + NADH + H+ (R04961, EC 1.3.1.9). Catalysed by enoyl-[acyl-carrier protein] reductase I: GFH30_02195. Alternatively: Decanoyl-[acp] + NADP+ <=> trans-Dec-2-enoyl-[acp] + NADPH + H+ (R04962, EC 1.3.1.10). Catalysed by enoyl-[acyl-carrier protein] reductase I: GFH30_02195.
(17) Decanoyl-[acp] + Malonyl-[acyl-carrier protein] => 3-Oxododecanoyl-[acp]. Decanoyl-[acp] + Malonyl-[acyl-carrier protein] <=> 3-Oxododecanoyl-[acp] + CO2 + Acyl-carrier protein (R04963, EC 2.3.1.41). Catalysed by 3-oxoacyl-[acyl-carrier-protein] synthase I: GFH30_03025.
(18) 3-Oxododecanoyl-[acp] <=> (3R)-3-Hydroxydodecanoyl-[acyl-carrier protein]. (3R)-3-Hydroxydodecanoyl-[acyl-carrier protein] + NADP+ <=> 3-Oxododecanoyl-[acp] + NADPH + H+ (R04964, EC 1.1.1.100). Catalysed by 3-oxoacyl-[acyl-carrier protein] reductase: fabG, GFH30_07520.
(19) (3R)-3-Hydroxydodecanoyl-[acyl-carrier protein] <=> trans-Dodec-2-enoyl-[acp]. (3R)-3-Hydroxydodecanoyl-[acyl-carrier protein] <=> trans-Dodec-2-enoyl-[acp] + H2O (R04965, EC 4.2.1.59). Catalysed by 3-hydroxyacyl-[acyl-carrier-protein] dehydratase: fabZ.
(20) trans-Dodec-2-enoyl-[acp] <=> Dodecanoyl-[acyl-carrier protein]. Dodecanoyl-[acyl-carrier protein] + NAD+ <=> trans-Dodec-2-enoyl-[acp] + NADH + H+ (R04724, EC 1.3.1.9). Catalysed by enoyl-[acyl-carrier protein] reductase I: GFH30_02195. Alternatively: Dodecanoyl-[acyl-carrier protein] + NADP+ <=> trans-Dodec-2-enoyl-[acp] + NADPH + H+ (R04725, EC 1.3.1.10). Catalysed by enoyl-[acyl-carrier protein] reductase I: GFH30_02195.
(21) Dodecanoyl-[acyl-carrier protein] + Malonyl-[acyl-carrier protein] => 3-Oxotetradecanoyl-[acp]. Dodecanoyl-[acyl-carrier protein] + Malonyl-[acyl-carrier protein] <=> 3-Oxotetradecanoyl-[acp] + CO2 + Acyl-carrier protein (R04726, EC 2.3.1.41). Catalysed by 3-oxoacyl-[acyl-carrier-protein] synthase I: GFH30_03025.
(22) 3-Oxotetradecanoyl-[acp] <=> (3R)-3-Hydroxytetradecanoyl-[acyl-carrier protein]. (3R)-3-Hydroxytetradecanoyl-[acyl-carrier protein] + NADP+ <=> 3-Oxotetradecanoyl-[acp] + NADPH + H+ (R04566, EC 1.1.1.100). Catalysed by 3-oxoacyl-[acyl-carrier protein] reductase: fabG, GFH30_07520.
(23) (3R)-3-Hydroxytetradecanoyl-[acyl-carrier protein] <=> trans-Tetradec-2-enoyl-[acp]. (3R)-3-Hydroxytetradecanoyl-[acyl-carrier protein] <=> trans-Tetradec-2-enoyl-[acp] + H2O (R04568, EC 4.2.1.59). Catalysed by 3-hydroxyacyl-[acyl-carrier-protein] dehydratase: fabZ.
(24) trans-Tetradec-2-enoyl-[acp] <=> Tetradecanoyl-[acp]. Tetradecanoyl-[acp] + NAD+ <=> trans-Tetradec-2-enoyl-[acp] + NADH + H+ (R04966, EC 1.3.1.9). Catalysed by enoyl-[acyl-carrier protein] reductase I: GFH30_02195. Alternatively: Tetradecanoyl-[acp] + NADP+ <=> trans-Tetradec-2-enoyl-[acp] + NADPH + H+ (R04967, EC 1.3.1.10). Catalysed by enoyl-[acyl-carrier protein] reductase I: GFH30_02195.
(25) Tetradecanoyl-[acp] + Malonyl-[acyl-carrier protein] => 3-Oxohexadecanoyl-[acp]. Tetradecanoyl-[acp] + Malonyl-[acyl-carrier protein] <=> 3-Oxohexadecanoyl-[acp] + CO2 + Acyl-carrier protein (R04968, EC 2.3.1.41). Catalysed by 3-oxoacyl-[acyl-carrier-protein] synthase I: GFH30_03025.
(26) 3-Oxohexadecanoyl-[acp] <=> (3R)-3-Hydroxypalmitoyl-[acyl-carrier protein]. (3R)-3-Hydroxypalmitoyl-[acyl-carrier protein] + NADP+ <=> 3-Oxohexadecanoyl-[acp] + NADPH + H+ (R04543, EC 1.1.1.100). Catalysed by 3-oxoacyl-[acyl-carrier protein] reductase: fabG, GFH30_07520.
(27) (3R)-3-Hydroxypalmitoyl-[acyl-carrier protein] <=> trans-Hexadec-2-enoyl-[acp]. (3R)-3-Hydroxypalmitoyl-[acyl-carrier protein] <=> trans-Hexadec-2-enoyl-[acp] + H2O (R04544, EC 4.2.1.59). Catalysed by 3-hydroxyacyl-[acyl-carrier-protein] dehydratase: fabZ.
(28) trans-Hexadec-2-enoyl-[acp] <=> Hexadecanoyl-[acp]. Hexadecanoyl-[acp] + NAD+ <=> trans-Hexadec-2-enoyl-[acp] + NADH + H+ (R04969, EC 1.3.1.9). Catalysed by enoyl-[acyl-carrier protein] reductase I: GFH30_02195. Alternatively: Hexadecanoyl-[acp] + NADP+ <=> trans-Hexadec-2-enoyl-[acp] + NADPH + H+ (R04970, EC 1.3.1.10). Catalysed by enoyl-[acyl-carrier protein] reductase I: GFH30_02195.

Fatty acid biosynthesis, initiation (module M00082, partly present)
(1) Acetyl-CoA <=> Malonyl-CoA. ATP + Acetyl-CoA + HCO3- <=> ADP + Orthophosphate + Malonyl-CoA (R00742, EC 6.4.1.2). Catalysed by acetyl-CoA carboxylase, biotin carboxylase subunit: accC (GFH30_06205); acetyl-CoA carboxylase carboxyl transferase subunit alpha: GFH30_02630; acetyl-CoA carboxylase carboxyl transferase subunit beta: GFH30_10640; acetyl-CoA carboxylase biotin carboxyl carrier protein: accB (GFH30_06210).
(2) Malonyl-CoA => Malonyl-[acyl-carrier protein]. Malonyl-CoA + Acyl-carrier protein <=> CoA + Malonyl-[acyl-carrier protein] (R01626, EC 2.3.1.39). Catalysed by [acyl-carrier-protein] S-malonyltransferase: fabD (GFH30_03000).
(3) From the substrate of step 1: Acetyl-CoA => Acetyl-[acyl-carrier protein]. Reaction R01624. No gene is listed for this step.
(4) Acetyl-[acyl-carrier protein] + Malonyl-[acyl-carrier protein] => Acetoacetyl-[acp]. Reaction R04355 (GFH30_03025), as in step 1 of module M00083.

Further reactions
  Hexadecanoic acid => Palmitoyl-CoA. ATP + Hexadecanoic acid + CoA <=> AMP + Palmitoyl-CoA + Diphosphate (R01280, EC 6.2.1.3). Catalysed by long-chain-fatty-acid---CoA ligase: GFH30_12305.
  Acyl-[acyl-carrier protein] + Malonyl-[acyl-carrier protein] => 3-Oxoacyl-[acyl-carrier protein]. Acyl-[acyl-carrier protein] + Malonyl-[acyl-carrier protein] <=> 3-Oxoacyl-[acyl-carrier protein] + CO2 + Acyl-carrier protein (R02768, EC 2.3.1.41). Catalysed by 3-oxoacyl-[acyl-carrier-protein] synthase I: GFH30_03025.
  3-Oxoacyl-[acyl-carrier protein] <=> (3R)-3-Hydroxyacyl-[acyl-carrier protein]. (3R)-3-Hydroxyacyl-[acyl-carrier protein] + NADP+ <=> 3-Oxoacyl-[acyl-carrier protein] + NADPH + H+ (R02767, EC 1.1.1.100). Catalysed by 3-oxoacyl-[acyl-carrier protein] reductase: fabG, GFH30_07520.
  (3R)-3-Hydroxyacyl-[acyl-carrier protein] <=> trans-2,3-Dehydroacyl-[acyl-carrier protein]. (3R)-3-Hydroxyacyl-[acyl-carrier protein] <=> trans-2,3-Dehydroacyl-[acyl-carrier protein] + H2O (R10208, EC 4.2.1.59). Catalysed by 3-hydroxyacyl-[acyl-carrier-protein] dehydratase: fabZ.
  trans-2,3-Dehydroacyl-[acyl-carrier protein] <=> Acyl-[acyl-carrier protein]. Acyl-[acyl-carrier protein] + NAD+ <=> trans-2,3-Dehydroacyl-[acyl-carrier protein] + NADH + H+ (R01403, EC 1.3.1.9). Catalysed by enoyl-[acyl-carrier protein] reductase I: GFH30_02195.
  trans-2,3-Dehydroacyl-[acyl-carrier protein] <=> Acyl-[acyl-carrier protein]. Acyl-[acyl-carrier protein] + NADP+ <=> trans-2,3-Dehydroacyl-[acyl-carrier protein] + NADPH + H+ (R01404, EC 1.3.1.10). Catalysed by enoyl-[acyl-carrier protein] reductase I: GFH30_02195.
  Hexadecanoyl-[acp] + Malonyl-[acyl-carrier protein] => 3-Oxostearoyl-[acp]. Hexadecanoyl-[acp] + Malonyl-[acyl-carrier protein] <=> 3-Oxostearoyl-[acp] + Acyl-carrier protein + CO2 (R07762, EC 2.3.1.41). Catalysed by 3-oxoacyl-[acyl-carrier-protein] synthase I: GFH30_03025.
  3-Oxostearoyl-[acp] <=> (3R)-3-Hydroxyoctadecanoyl-[acyl-carrier protein]. 3-Oxostearoyl-[acp] + NADPH + H+ <=> (3R)-3-Hydroxyoctadecanoyl-[acyl-carrier protein] + NADP+ (R07763, EC 1.1.1.100). Catalysed by 3-oxoacyl-[acyl-carrier protein] reductase: fabG, GFH30_07520.
  (3R)-3-Hydroxyoctadecanoyl-[acyl-carrier protein] <=> (2E)-Octadecenoyl-[acp]. (3R)-3-Hydroxyoctadecanoyl-[acyl-carrier protein] <=> (2E)-Octadecenoyl-[acp] + H2O (R07764, EC 2.3.1.-, 4.2.1.-). Catalysed by 3-hydroxyacyl-[acyl-carrier-protein] dehydratase: fabZ.
  (2E)-Octadecenoyl-[acp] <=> Octadecanoyl-[acyl-carrier protein]. (2E)-Octadecenoyl-[acp] + NADH + H+ <=> Octadecanoyl-[acyl-carrier protein] + NAD+ (R07765, EC 1.3.1.9). Catalysed by enoyl-[acyl-carrier protein] reductase I: GFH30_02195.
  Long-chain fatty acid => Long-chain acyl-CoA. ATP + Long-chain fatty acid + CoA <=> AMP + Diphosphate + Long-chain acyl-CoA (R00390, EC 6.2.1.3). Catalysed by long-chain-fatty-acid---CoA ligase: GFH30_12305.

Other genes on the map
  acpP (GFH30_03010): acyl carrier protein [K02078]

Modules complete in this genome
  beta-Oxidation, acyl-CoA synthesis (M00086)
  Fatty acid biosynthesis, elongation (M00083)
